MapMan bin: Vesicle trafficking
Species: Trifolium pratense
Database: MapMan bin assignment (PLAZA 5.0)
Identifier: 22
Child terms with annotated genes: Vesicle trafficking > ER export trafficking (63); Vesicle trafficking > Golgi-ER retrograde trafficking (43); Vesicle trafficking > post-Golgi trafficking (316); Vesicle trafficking > endocytic trafficking (88); Vesicle trafficking > exocytic trafficking (53)

Vesicle trafficking > ER export trafficking (63):
TPR.G8350, TPR.G5782, TPR.G28245, TPR.G19943, TPR.G3047, TPR.G57, TPR.G40633, TPR.G28098, TPR.G2430, TPR.G24120, TPR.G15062, TPR.G14712, TPR.G19946, TPR.G4596, TPR.G9105, TPR.G20258, TPR.G3025, TPR.G4708, TPR.G29813, TPR.G34050, TPR.G1607, TPR.G27486, TPR.G3029, TPR.G26115, TPR.G35927,
TPR.G7103, TPR.G19112, TPR.G1017, TPR.G8797, TPR.G11102, TPR.G11103, TPR.G19932, TPR.G10118, TPR.G4673, TPR.G28854, TPR.G30307, TPR.G18083, TPR.G8347, TPR.G7873, TPR.G21296, TPR.G25893, TPR.G24560, TPR.G19591, TPR.G37674, TPR.G5183, TPR.G25927, TPR.G398, TPR.G25604, TPR.G18674, TPR.G6943,
TPR.G3977, TPR.G24299, TPR.G22016, TPR.G24679, TPR.G3088, TPR.G32243, TPR.G16252, TPR.G25629, TPR.G1656, TPR.G2961, TPR.G2116, TPR.G28979, TPR.G19952

Vesicle trafficking > Golgi-ER retrograde trafficking (43):
- TPR.G22542
- TPR.G9188
- TPR.G13821
- TPR.G15712
- TPR.G2546
- TPR.G14513
- TPR.G2492
- TPR.G30498
- TPR.G12688
- TPR.G6732
- TPR.G27675
- TPR.G26903
- TPR.G10441
- TPR.G37769
- TPR.G6822
- TPR.G4730
- TPR.G31689
- TPR.G19235
- TPR.G19970
- TPR.G15208
- TPR.G32064
- TPR.G196
- TPR.G33633
- TPR.G23061
- TPR.G22028
- TPR.G146
- TPR.G14979
- TPR.G8989
- TPR.G23258
- TPR.G24154
- TPR.G20262
- TPR.G19695
- TPR.G37296
- TPR.G14584
- TPR.G25656
- TPR.G25904
- TPR.G4303
- TPR.G38223
- TPR.G8269
- TPR.G7717
- TPR.G8030
- TPR.G16532
- TPR.G6118

Vesicle trafficking > post-Golgi trafficking (316):
TPR.G19826, TPR.G14950, TPR.G2816, TPR.G19029, TPR.G11152, TPR.G29444, TPR.G17798, TPR.G31102, TPR.G40835, TPR.G31288, TPR.G19188, TPR.G9000, TPR.G4177, TPR.G34271, TPR.G14264, TPR.G28123, TPR.G6220, TPR.G2825, TPR.G7906, TPR.G29172, TPR.G28733, TPR.G21458, TPR.G29310, TPR.G25875, TPR.G25991,
TPR.G26328, TPR.G13579, TPR.G32382, TPR.G12913, TPR.G35491, TPR.G32325, TPR.G19758, TPR.G25876, TPR.G6404, TPR.G1154, TPR.G15758, TPR.G26159, TPR.G26190, TPR.G16679, TPR.G18168, TPR.G15637, TPR.G5746, TPR.G9564, TPR.G14127, TPR.G34659, TPR.G16790, TPR.G8769, TPR.G21387, TPR.G28246, TPR.G31892,
TPR.G10285, TPR.G32402, TPR.G31660, TPR.G19364, TPR.G37379, TPR.G17506, TPR.G7946, TPR.G8412, TPR.G19969, TPR.G19726, TPR.G38755, TPR.G27868, TPR.G5633, TPR.G6502, TPR.G38449, TPR.G39564, TPR.G18729, TPR.G9145, TPR.G15072, TPR.G33895, TPR.G20801, TPR.G21094, TPR.G2376, TPR.G36774, TPR.G14698,
TPR.G14825, TPR.G29569, TPR.G17490, TPR.G22289, TPR.G12623, TPR.G18637, TPR.G25735, TPR.G10432, TPR.G12393, TPR.G9149, TPR.G21088, TPR.G12802, TPR.G8084, TPR.G37279, TPR.G40253, TPR.G16009, TPR.G33429, TPR.G8371, TPR.G5055, TPR.G4572, TPR.G11864, TPR.G34978, TPR.G27366, TPR.G32710, TPR.G20200,
TPR.G27151, TPR.G10551, TPR.G5350, TPR.G32134, TPR.G10262, TPR.G18664, TPR.G26953, TPR.G2788, TPR.G13481, TPR.G1623, TPR.G35043, TPR.G31565, TPR.G24818, TPR.G3337, TPR.G35712, TPR.G12201, TPR.G27137, TPR.G35439, TPR.G5099, TPR.G32114, TPR.G2479, TPR.G25910, TPR.G33615, TPR.G20148, TPR.G5988,
TPR.G13585, TPR.G17140, TPR.G24126, TPR.G4080, TPR.G2018, TPR.G17218, TPR.G29035, TPR.G31964, TPR.G25458, TPR.G1470, TPR.G19005, TPR.G22570, TPR.G27431, TPR.G3490, TPR.G14334, TPR.G25270, TPR.G18763, TPR.G16115, TPR.G19891, TPR.G39081, TPR.G28235, TPR.G37947, TPR.G28244, TPR.G32950, TPR.G33100,
TPR.G14738, TPR.G17362, TPR.G15283, TPR.G34220, TPR.G15862, TPR.G39014, TPR.G7843, TPR.G5176, TPR.G16191, TPR.G38237, TPR.G25645, TPR.G1054, TPR.G8715, TPR.G6192, TPR.G16379, TPR.G21623, TPR.G4118, TPR.G21736, TPR.G37213, TPR.G24681, TPR.G6750, TPR.G37270, TPR.G10298, TPR.G27545, TPR.G39534,
TPR.G38909, TPR.G10481, TPR.G3041, TPR.G15280, TPR.G6517, TPR.G35658, TPR.G25095, TPR.G11547, TPR.G16030, TPR.G37417, TPR.G13762, TPR.G26865, TPR.G16066, TPR.G7915, TPR.G34850, TPR.G2873, TPR.G31289, TPR.G24117, TPR.G28797, TPR.G27934, TPR.G35781, TPR.G15293, TPR.G29173, TPR.G16414, TPR.G28496,
TPR.G38741, TPR.G8319, TPR.G31208, TPR.G36075, TPR.G21588, TPR.G18385, TPR.G35046, TPR.G3122, TPR.G30646, TPR.G28642, TPR.G26493, TPR.G3158, TPR.G6599, TPR.G9608, TPR.G13595, TPR.G21744, TPR.G22881, TPR.G6265, TPR.G37912, TPR.G35076, TPR.G20980, TPR.G27930, TPR.G19250, TPR.G33307, TPR.G34136,
TPR.G22893, TPR.G33257, TPR.G38423, TPR.G24422, TPR.G30576, TPR.G34776, TPR.G4709, TPR.G8696, TPR.G2117, TPR.G21553, TPR.G21018, TPR.G12171, TPR.G1337, TPR.G13734, TPR.G30435, TPR.G22668, TPR.G11808, TPR.G5407, TPR.G11776, TPR.G19142, TPR.G35725, TPR.G16488, TPR.G33765, TPR.G23493, TPR.G14240,
TPR.G12775, TPR.G33685, TPR.G21723, TPR.G12643, TPR.G12410, TPR.G13573, TPR.G27924, TPR.G5253, TPR.G37572, TPR.G5318, TPR.G19709, TPR.G36811, TPR.G17836, TPR.G17036, TPR.G35245, TPR.G26469, TPR.G3804, TPR.G12405, TPR.G25865, TPR.G24542, TPR.G27242, TPR.G31948, TPR.G2874, TPR.G32871, TPR.G22815,
TPR.G27294, TPR.G38939, TPR.G620, TPR.G8691, TPR.G27565, TPR.G11959, TPR.G29515, TPR.G18275, TPR.G11985, TPR.G31226, TPR.G19985, TPR.G11592, TPR.G303, TPR.G37748, TPR.G28043, TPR.G6376, TPR.G21711, TPR.G19950, TPR.G2136, TPR.G22221, TPR.G17679, TPR.G10474, TPR.G2244, TPR.G1406, TPR.G12057,
TPR.G20156, TPR.G4984, TPR.G5120, TPR.G6373, TPR.G33561, TPR.G4395, TPR.G12434, TPR.G29026, TPR.G11199, TPR.G5434, TPR.G10283, TPR.G23505, TPR.G18650, TPR.G18631, TPR.G16695, TPR.G38280

Vesicle trafficking > endocytic trafficking (88):
TPR.G10523 TPR.G11952 TPR.G12966 TPR.G13123 TPR.G1343 TPR.G14566 TPR.G14792 TPR.G14971 TPR.G15170 TPR.G15296 TPR.G16209 TPR.G16238 TPR.G16583 TPR.G16832 TPR.G17156 TPR.G17202 TPR.G17753 TPR.G18444 TPR.G18788 TPR.G18825 TPR.G19460 TPR.G20074 TPR.G20592 TPR.G21089 TPR.G21105
TPR.G21689 TPR.G21706 TPR.G21774 TPR.G22313 TPR.G22665 TPR.G22817 TPR.G23794 TPR.G24150 TPR.G24222 TPR.G24294 TPR.G24513 TPR.G25022 TPR.G25654 TPR.G25673 TPR.G25683 TPR.G25829 TPR.G25854 TPR.G26272 TPR.G26384 TPR.G26920 TPR.G27319 TPR.G28691 TPR.G29042 TPR.G29991 TPR.G30967
TPR.G31060 TPR.G3126 TPR.G3154 TPR.G31545 TPR.G3161 TPR.G31682 TPR.G31793 TPR.G31880 TPR.G32199 TPR.G32242 TPR.G32409 TPR.G32672 TPR.G33226 TPR.G33552 TPR.G35278 TPR.G35287 TPR.G35360 TPR.G35546 TPR.G35711 TPR.G35740 TPR.G36158 TPR.G37062 TPR.G37171 TPR.G37255 TPR.G37809
TPR.G38138 TPR.G39333 TPR.G40291 TPR.G4868 TPR.G6341 TPR.G7396 TPR.G781 TPR.G8358 TPR.G8644 TPR.G8764 TPR.G9198 TPR.G9320 TPR.G9700

Vesicle trafficking > exocytic trafficking (53):
- TPR.G10769
- TPR.G12055
- TPR.G12259
- TPR.G13114
- TPR.G15719
- TPR.G15746
- TPR.G16260
- TPR.G16755
- TPR.G17762
- TPR.G19209
- TPR.G19775
- TPR.G20981
- TPR.G21593
- TPR.G21651
- TPR.G21668
- TPR.G21815
- TPR.G2381
- TPR.G24218
- TPR.G25703
- TPR.G2625
- TPR.G27406
- TPR.G27407
- TPR.G27408
- TPR.G27412
- TPR.G27413
- TPR.G27771
- TPR.G2785
- TPR.G31045
- TPR.G31331
- TPR.G31863
- TPR.G32400
- TPR.G32677
- TPR.G32679
- TPR.G33040
- TPR.G33220
- TPR.G33443
- TPR.G34300
- TPR.G35553
- TPR.G36656
- TPR.G36834
- TPR.G37742
- TPR.G38786
- TPR.G40182
- TPR.G40854
- TPR.G5416
- TPR.G5664
- TPR.G6935
- TPR.G8171
- TPR.G84
- TPR.G8555
- TPR.G8817
- TPR.G8898
- TPR.G9601
